Organism: Tatumella ptyseos ATCC 33301
Category: Metabolite Pathway / Metabolic
Propagated by homology from SMP0002115

Description:
L-arabinose enters E. coli unphosphorylated via a low-affinity proton-driven transporter (AraE) or a high-affinity ATP-driven system (AraFGH). Following entry, it is converted to L-ribulose-5-phosphate by an isomerase and kinase. L-ribulose-5-phosphate is then converted by an epimerase to the pentose phosphate pathway intermediate, D-xylulose-5-phosphate. D-xylulose-5-phosphate then enters metabolism pathways to become precursor metabolites, reducing power and metabolic energy.

Compounds and other labels in the diagram:
Adenosine diphosphate; Adenosine triphosphate; Hydrogen Ion; L-Arabinose; L-Ribulose;  L-ribulose 5-phosphate; Phosphate; Xylulose 5-phosphate

Pathway: L-Arabinose Degradation I (SMP0333947, PW339680)